# Chromatin organisation > post-translational histone modification > histone lysine methylation > COMPASS histone trimethylation complex > component WDR5

Organism: Beta vulgaris
Source: MapMan bin assignment (PLAZA 5.0)

Genes assigned to this bin (2):
- EL10Ac4g10037
- EL10Ac5g10558

Identifier: 12.3.3.1.3
Parent bin: Chromatin organisation > post-translational histone modification > histone lysine methylation > COMPASS histone trimethylation complex
